Protoporphyrin-IX biosynthesis in Rhododendron williamsianum

Class: Porphyrin-containing compound metabolism. Proteins placed by automatic annotation (unreviewed entries).

Sub-pathway: 5-aminolevulinate from L-glutamyl-tRNA(Glu)
Step 1 of 2: glutamyl-tRNA reductase (EC 1.2.1.70). Genes: C3L33_19714 (A0A6A4KKJ5), C3L33_10782 (A0A6A4LDE8), C3L33_09273 (A0A6A4LDY0)
  (S)-4-amino-5-oxopentanoate + tRNA(Glu) + NADP(+) = L-glutamyl-tRNA(Glu) + NADPH + H(+) [RHEA:12344]
Step 2 of 2: glutamate-1-semialdehyde 2,1-aminomutase (EC 5.4.3.8). Genes: C3L33_14476 (A0A6A4LGF5)
  (S)-4-amino-5-oxopentanoate = 5-aminolevulinate [RHEA:14265]

Sub-pathway: coproporphyrinogen-III from 5-aminolevulinate
Step 1 of 4: porphobilinogen synthase (EC 4.2.1.24). Genes: C3L33_19976 (A0A6A4KZ11)
  2 5-aminolevulinate = porphobilinogen + 2 H2O + H(+) [RHEA:24064]
Step 3 of 4: uroporphyrinogen-III synthase (EC 4.2.1.75). Genes: C3L33_10971 (A0A6A4L9H1)
  hydroxymethylbilane = uroporphyrinogen III + H2O [RHEA:18965]
Step 4 of 4: uroporphyrinogen decarboxylase (EC 4.1.1.37). Genes: C3L33_16549 (A0A6A4L221), C3L33_10049 (A0A6A4LUP3)
  uroporphyrinogen III + 4 H(+) = coproporphyrinogen III + 4 CO2 [RHEA:19865]

Sub-pathway: protoporphyrinogen-IX from coproporphyrinogen-III (O2 route)
Step 1 of 1: coproporphyrinogen oxidase (EC 1.3.3.3). Genes: C3L33_15743 (A0A6A4KX49)
  coproporphyrinogen III + O2 + 2 H(+) = protoporphyrinogen IX + 2 CO2 + 2 H2O [RHEA:18257]

Sub-pathway: protoporphyrin-IX from protoporphyrinogen-IX
Step 1 of 1: protoporphyrinogen oxidase (EC 1.3.3.4). Genes: C3L33_07729 (A0A6A4LMA1)
  protoporphyrinogen IX + 3 O2 = protoporphyrin IX + 3 H2O2 [RHEA:25576]

Not placed at a step:
Other members. Genes: C3L33_10910 (A0A6A4LHL8), C3L33_01793 (A0A6A4MAI1)
